Organism: Galbula dea. Proteins placed by automatic annotation (unreviewed entries).

Member: phosphatidylinositol-4,5-bisphosphate 3-kinase (EC 2.7.1.153); non-specific serine/threonine protein kinase (EC 2.7.11.1); phosphatidylinositol 3-kinase (EC 2.7.1.137); phosphatidylinositol-4-phosphate 3-kinase (EC 2.7.1.154). Genes: Pik3cg (GALDEA_R13339, A0A7K9TF63)
  a 1,2-diacyl-sn-glycero-3-phospho-(1D-myo-inositol-4,5-bisphosphate) + ATP = a 1,2-diacyl-sn-glycero-3-phospho-(1D-myo-inositol-3,4,5-trisphosphate) + ADP + H(+) [RHEA:21292]
  L-seryl-[protein] + ATP = O-phospho-L-seryl-[protein] + ADP + H(+) [RHEA:17989]
  a 1,2-diacyl-sn-glycero-3-phospho-(1D-myo-inositol) + ATP = a 1,2-diacyl-sn-glycero-3-phospho-(1D-myo-inositol-3-phosphate) + ADP + H(+) [RHEA:12709]
  a 1,2-diacyl-sn-glycero-3-phospho-(1D-myo-inositol 4-phosphate) + ATP = a 1,2-diacyl-sn-glycero-3-phospho-(1D-myo-inositol-3,4-bisphosphate) + ADP + H(+) [RHEA:18373]
Member: phosphatidylinositol-4,5-bisphosphate 3-kinase (EC 2.7.1.153); phosphatidylinositol 3-kinase (EC 2.7.1.137). Genes: Pik3cd (GALDEA_R14299, A0A7K9TBA0)
  a 1,2-diacyl-sn-glycero-3-phospho-(1D-myo-inositol-4,5-bisphosphate) + ATP = a 1,2-diacyl-sn-glycero-3-phospho-(1D-myo-inositol-3,4,5-trisphosphate) + ADP + H(+) [RHEA:21292]
  1-octadecanoyl-2-(5Z,8Z,11Z,14Z)-eicosatetraenoyl-sn-glycero-3-phospho-1D-myo-inositol 4,5-bisphosphate + ATP = 1-octadecanoyl-2-(5Z,8Z,11Z,14Z-eicosatetraenoyl)-sn-glycero-3-phospho-(1D-myo-inositol 3,4,5-triphosphate) + ADP + H(+) [RHEA:43396]
  a 1,2-diacyl-sn-glycero-3-phospho-(1D-myo-inositol) + ATP = a 1,2-diacyl-sn-glycero-3-phospho-(1D-myo-inositol-3-phosphate) + ADP + H(+) [RHEA:12709]

Pathway: phosphatidylinositol phosphate biosynthesis (phospholipid metabolism) in Galbula dea.
